A KEGG organism pathway
Organism: Vitreoscilla stercoraria (Prokaryotes > Bacteria > Betaproteobacteria > Vitreoscilla)
The steps and any description are KEGG's general ones. This genome's genes are matched to them by orthology.

Reaction sequence 1:
1) Catechol => cis,cis-Muconate. Catechol + Oxygen <=> cis,cis-Muconate (R00817, EC 1.13.11.1). Catalysed by catechol 1,2-dioxygenase: catA (LVJ81_04535).
2) cis,cis-Muconate <=> (S)-5-Oxo-2,5-dihydrofuran-2-acetate (R06989, EC 5.5.1.1). Catalysed by muconate cycloisomerase: LVJ81_04525.
3) (S)-5-Oxo-2,5-dihydrofuran-2-acetate <=> 2-Oxo-2,3-dihydrofuran-5-acetate (R06990, EC 5.3.3.4). Catalysed by muconolactone D-isomerase: catC (LVJ81_04530).
4) 2-Oxo-2,3-dihydrofuran-5-acetate => 3-Oxoadipate. 2-Oxo-2,3-dihydrofuran-5-acetate + H2O <=> 3-Oxoadipate (R02991, EC 3.1.1.24). Catalysed by 3-oxoadipate enol-lactonase: pcaD (LVJ81_04555).

Further reactions:
* Cyclohexane-1-carboxylate => trans-4-Hydroxycyclohexanecarboxylate. Cyclohexane-1-carboxylate + 2 Reduced ferredoxin + Oxygen + 2 H+ <=> trans-4-Hydroxycyclohexanecarboxylate + 2 Oxidized ferredoxin + H2O (R13327, EC 1.14.15.40). Catalysed by ferredoxin, 2Fe-2S: fdx (LVJ81_09695).
* 3-Oxoadipyl-CoA => Succinyl-CoA + Acetyl-CoA. Succinyl-CoA + Acetyl-CoA <=> CoA + 3-Oxoadipyl-CoA (R00829, EC 2.3.1.16, 2.3.1.174). Catalysed by acetyl-CoA acyltransferase: LVJ81_10850; 3-oxoadipyl-CoA thiolase: pcaF (LVJ81_04550).
* 2-Carboxy-2,5-dihydro-5-oxofuran-2-acetate <=> 2-Oxo-2,3-dihydrofuran-5-acetate. 2-Carboxy-2,5-dihydro-5-oxofuran-2-acetate <=> 2-Oxo-2,3-dihydrofuran-5-acetate + CO2 (R03470, EC 4.1.1.44). Catalysed by 4-carboxymuconolactone decarboxylase: LVJ81_10460.
* 3,4-Dihydroxybenzoate => 4-Carboxy-2-hydroxymuconate semialdehyde. 3,4-Dihydroxybenzoate + Oxygen <=> 4-Carboxy-2-hydroxymuconate semialdehyde (R01632, EC 1.13.11.8). Catalysed by protocatechuate 4,5-dioxygenase, alpha chain: ligA (LVJ81_00715); protocatechuate 4,5-dioxygenase, beta chain: LVJ81_00710.
* Parapyruvate => Pyruvate. Parapyruvate <=> 2 Pyruvate (R00008, EC 4.1.3.17). Catalysed by 4-hydroxy-4-methyl-2-oxoglutarate aldolase: ligK (LVJ81_00725).
* 4-Hydroxybenzoate <=> 3,4-Dihydroxybenzoate. 4-Hydroxybenzoate + Oxygen + NADPH + H+ <=> 3,4-Dihydroxybenzoate + NADP+ + H2O (R01298, EC 1.14.13.2). Catalysed by p-hydroxybenzoate 3-monooxygenase: pobA (LVJ81_00680).
* 3-Hydroxypimeloyl-CoA => 3-Oxopimeloyl-CoA. 3-Hydroxypimeloyl-CoA + NAD+ <=> 3-Oxopimeloyl-CoA + NADH + H+ (R05305, EC 1.1.1.35). Catalysed by 3-hydroxyacyl-CoA dehydrogenase: LVJ81_10855.
* 3-Oxopimeloyl-CoA => Glutaryl-CoA. 3-Oxopimeloyl-CoA + CoA <=> Glutaryl-CoA + Acetyl-CoA (R05586, EC 2.3.1.16). Catalysed by acetyl-CoA acyltransferase: LVJ81_10850.
* Glutaryl-CoA => Crotonoyl-CoA. Glutaryl-CoA + Electron-transferring flavoprotein <=> Crotonoyl-CoA + Reduced electron-transferring flavoprotein + CO2 (R02488, EC 1.3.8.6). Catalysed by glutaryl-CoA dehydrogenase: LVJ81_04270.
* Acetoacetyl-CoA => Acetyl-CoA. 2 Acetyl-CoA <=> CoA + Acetoacetyl-CoA (R00238, EC 2.3.1.16, 2.3.1.9). Catalysed by acetyl-CoA C-acetyltransferase: LVJ81_07255; acetyl-CoA acyltransferase: LVJ81_10850.
* 3-Hydroxybenzoate => 2,5-Dihydroxybenzoate. 3-Hydroxybenzoate + Oxygen + NADH + H+ <=> 2,5-Dihydroxybenzoate + NAD+ + H2O (R02589, EC 1.14.13.24). Catalysed by 3-hydroxybenzoate 6-monooxygenase: LVJ81_05800.
* 2-Hydroxy-2-hydropyrone-4,6-dicarboxylate => 2-Pyrone-4,6-dicarboxylate. 2-Hydroxy-2-hydropyrone-4,6-dicarboxylate + NAD+ <=> 2-Pyrone-4,6-dicarboxylate + NADH + H+ (R04278, EC 1.1.1.312). Catalysed by 2-hydroxy-4-carboxymuconate semialdehyde hemiacetal dehydrogenase: LVJ81_00705.
* 2-Pyrone-4,6-dicarboxylate => (1E)-4-Oxobut-1-ene-1,2,4-tricarboxylate. 2-Pyrone-4,6-dicarboxylate + H2O <=> (1E)-4-Oxobut-1-ene-1,2,4-tricarboxylate (R04277, EC 3.1.1.57). Catalysed by 2-pyrone-4,6-dicarboxylate lactonase: LVJ81_00720.
* (1E)-4-Oxobut-1-ene-1,2,4-tricarboxylate => 4-Carboxy-4-hydroxy-2-oxoadipate. 4-Carboxy-4-hydroxy-2-oxoadipate <=> (1E)-4-Oxobut-1-ene-1,2,4-tricarboxylate + H2O (R04478, EC 4.2.1.83). Catalysed by 4-oxalmesaconate hydratase: LVJ81_00730.
* 4-Carboxy-4-hydroxy-2-oxoadipate <=> Oxaloacetate + Pyruvate (R00350, EC 4.1.3.17). Catalysed by 4-hydroxy-4-methyl-2-oxoglutarate aldolase: ligK.
* (1E)-4-Oxobut-1-ene-1,2,4-tricarboxylate <=> (1E,3E)-4-Hydroxybuta-1,3-diene-1,2,4-tricarboxylate (R07839, EC 5.3.2.8). Catalysed by 4-oxalomesaconate tautomerase: LVJ81_00735.
* 2-Hydroxy-2-hydropyrone-4,6-dicarboxylate => 2-Pyrone-4,6-dicarboxylate. 2-Hydroxy-2-hydropyrone-4,6-dicarboxylate + NADP+ <=> 2-Pyrone-4,6-dicarboxylate + NADPH + H+ (R04279, EC 1.1.1.312). Catalysed by 2-hydroxy-4-carboxymuconate semialdehyde hemiacetal dehydrogenase: LVJ81_00705.

Other genes on the map:
* LVJ81_04540: 3-oxoacid CoA-transferase subunit
* LVJ81_04545: 3-oxoacid CoA-transferase subunit

This pathway is Benzoate degradation - Vitreoscilla stercoraria.
KEGG pathway vst00362
Class: Metabolism > Xenobiotics biodegradation and metabolism

Modules complete in this genome:
* Catechol ortho-cleavage, catechol => 3-oxoadipate (M00568)
